Organism: Conexibacter woesei DSM 14684. Proteins placed by automatic annotation (unreviewed entries).

Sub-pathway: 7,8-diaminononanoate from 8-amino-7-oxononanoate (SAM route)
Step 1 of 1: adenosylmethionine--8-amino-7-oxononanoate transaminase (EC 2.6.1.62). Genes: bioA (Cwoe_0421, D3F786)
  (8S)-8-amino-7-oxononanoate + S-adenosyl-L-methionine = S-adenosyl-4-methylsulfanyl-2-oxobutanoate + (7R,8S)-7,8-diammoniononanoate [RHEA:16861]

Sub-pathway: biotin from 7,8-diaminononanoate
Step 1 of 2: dethiobiotin synthase (EC 6.3.3.3). Genes: bioD (Cwoe_1568, D3F020)
  (7R,8S)-7,8-diammoniononanoate + CO2 + ATP = (4R,5S)-dethiobiotin + ADP + phosphate + 3 H(+) [RHEA:15805]
Step 2 of 2: biotin synthase (EC 2.8.1.6). Genes: bioB (Cwoe_1571, D3F023), bioB (Cwoe_0422, D3F787)
  (4R,5S)-dethiobiotin + (sulfur carrier)-SH + 2 reduced [2Fe-2S]-[ferredoxin] + 2 S-adenosyl-L-methionine = (sulfur carrier)-H + biotin + 2 5'-deoxyadenosine + 2 L-methionine + 2 oxidized [2Fe-2S]-[ferredoxin] [RHEA:22060]

Not placed at a step:
Member: 8-amino-7-oxononanoate synthase (EC 2.3.1.47). Genes: Cwoe_1570 (D3F022), Cwoe_0424 (D3F789)
  6-carboxyhexanoyl-[ACP] + L-alanine + H(+) = (8S)-8-amino-7-oxononanoate + holo-[ACP] + CO2 [RHEA:42288]

Pathway: biotin biosynthesis (cofactor biosynthesis) in Conexibacter woesei DSM 14684.
